# Protein biosynthesis > translation initiation > mRNA loading > eIF-iso4F unwinding complex

Organism: Dioscorea dumetorum
Source: MapMan bin assignment (PLAZA 5.0)

Protein biosynthesis > translation initiation > mRNA loading > eIF-iso4F unwinding complex > component eIF-iso4E (3):
DDU088G0054, DDU091G0006, DDU094G0008

Protein biosynthesis > translation initiation > mRNA loading > eIF-iso4F unwinding complex > component eIF-iso4G (4):
- DDU170G0021
- DDU430G0152
- DDU506G0019
- DDU845G0024

Identifier: 17.4.2.4
Parent bin: Protein biosynthesis > translation initiation > mRNA loading
Child terms with annotated genes: Protein biosynthesis > translation initiation > mRNA loading > eIF-iso4F unwinding complex > component eIF-iso4E (3); Protein biosynthesis > translation initiation > mRNA loading > eIF-iso4F unwinding complex > component eIF-iso4G (4)
